Pathway: Folate biosynthesis - Marinobacter metalliresistant
KEGG pathway mmee00790
Organism: Marinobacter metalliresistant (Prokaryotes > Bacteria > other Gammaproteobacteria > Marinobacter)
Projected from a reference pathway through KEGG orthologs, so not all of it need apply to this organism.
Class: Metabolism > Metabolism of cofactors and vitamins

Tetrahydrofolate biosynthesis, GTP => THF (module M00126, complete in this genome):
1. GTP => Formamidopyrimidine nucleoside triphosphate. GTP + H2O <=> Formamidopyrimidine nucleoside triphosphate (R00428, EC 3.5.4.16). Catalysed by GTP cyclohydrolase IA: folE (NLK58_13960).
2. Formamidopyrimidine nucleoside triphosphate => 2,5-Diaminopyrimidine nucleoside triphosphate. Formamidopyrimidine nucleoside triphosphate + H2O <=> 2,5-Diaminopyrimidine nucleoside triphosphate + Formate (R05046, EC 3.5.4.16). Catalysed by GTP cyclohydrolase IA: folE.
3. 2,5-Diaminopyrimidine nucleoside triphosphate <=> 2,5-Diamino-6-(5'-triphosphoryl-3',4'-trihydroxy-2'-oxopentyl)-amino-4-oxopyrimidine (R05048, EC 3.5.4.16). Catalysed by GTP cyclohydrolase IA: folE.
4. 2,5-Diamino-6-(5'-triphosphoryl-3',4'-trihydroxy-2'-oxopentyl)-amino-4-oxopyrimidine => 7,8-Dihydroneopterin 3'-triphosphate. 7,8-Dihydroneopterin 3'-triphosphate + H2O <=> 2,5-Diamino-6-(5'-triphosphoryl-3',4'-trihydroxy-2'-oxopentyl)-amino-4-oxopyrimidine (R04639, EC 3.5.4.16). Catalysed by GTP cyclohydrolase IA: folE.
5. 7,8-Dihydroneopterin 3'-triphosphate => Dihydroneopterin phosphate. Reaction R04638. No gene is listed for this step.
6. Dihydroneopterin phosphate => 7,8-Dihydroneopterin. Reaction R04621. No gene is listed for this step.
Alternative to steps 5-6: 7,8-Dihydroneopterin 3'-triphosphate => 7,8-Dihydroneopterin. 7,8-Dihydroneopterin 3'-triphosphate + 3 H2O <=> 7,8-Dihydroneopterin + 3 Orthophosphate (R04620, EC 3.1.3.1). Catalysed by alkaline phosphatase: NLK58_07160, NLK58_07165; alkaline phosphatase D: family.
7. 7,8-Dihydroneopterin => 6-(Hydroxymethyl)-7,8-dihydropterin. 7,8-Dihydroneopterin <=> Glycolaldehyde + 6-(Hydroxymethyl)-7,8-dihydropterin (R03504, EC 4.1.2.25). Catalysed by 7,8-dihydroneopterin aldolase/epimerase/oxygenase: NLK58_15920.
8. 6-(Hydroxymethyl)-7,8-dihydropterin => 6-Hydroxymethyl-7,8-dihydropterin diphosphate. ATP + 6-(Hydroxymethyl)-7,8-dihydropterin <=> AMP + 6-Hydroxymethyl-7,8-dihydropterin diphosphate (R03503, EC 2.7.6.3). Catalysed by 2-amino-4-hydroxy-6-hydroxymethyldihydropteridine diphosphokinase: folK (NLK58_15925), folK (NLK58_15945).
9. From the product of step 7: 6-(Hydroxymethyl)-7,8-dihydropterin => Dihydropteroate. 6-(Hydroxymethyl)-7,8-dihydropterin + 4-Aminobenzoate <=> Dihydropteroate + H2O (R03066, EC 2.5.1.15). Catalysed by dihydropteroate synthase: folP (NLK58_10215).
10. From the product of step 8: 6-Hydroxymethyl-7,8-dihydropterin diphosphate => Dihydropteroate. 6-Hydroxymethyl-7,8-dihydropterin diphosphate + 4-Aminobenzoate <=> Diphosphate + Dihydropteroate (R03067, EC 2.5.1.15). Catalysed by dihydropteroate synthase: folP.
11. Dihydropteroate => Dihydrofolate. ATP + Dihydropteroate + L-Glutamate <=> ADP + Orthophosphate + Dihydrofolate (R02237, EC 6.3.2.12, 6.3.2.17). Catalysed by dihydrofolate synthase / folylpolyglutamate synthase: folC (NLK58_03100).
12. Dihydrofolate <=> Tetrahydrofolate. Tetrahydrofolate + NAD+ <=> Dihydrofolate + NADH + H+ (R00936, EC 1.5.1.3). Catalysed by dihydrofolate reductase: NLK58_17825. Alternatively: Tetrahydrofolate + NADP+ <=> Dihydrofolate + NADPH + H+ (R00939, EC 1.5.1.3). Catalysed by dihydrofolate reductase: NLK58_17825.

Molybdenum cofactor biosynthesis, GTP => molybdenum cofactor (module M00880, complete in this genome):
1. GTP => (8S)-3',8-Cyclo-7,8-dihydroguanosine 5'-triphosphate. GTP + S-Adenosyl-L-methionine + Reduced acceptor <=> (8S)-3',8-Cyclo-7,8-dihydroguanosine 5'-triphosphate + 5'-Deoxyadenosine + L-Methionine + Acceptor (R09394, EC 4.1.99.22). Catalysed by GTP 3',8-cyclase: moaA (NLK58_08900).
2. (8S)-3',8-Cyclo-7,8-dihydroguanosine 5'-triphosphate => Precursor Z. (8S)-3',8-Cyclo-7,8-dihydroguanosine 5'-triphosphate + H2O <=> Precursor Z + Diphosphate (R11372, EC 4.6.1.17). Catalysed by cyclic pyranopterin monophosphate synthase: moaC (NLK58_17780).
3. Precursor Z => Molybdopterin. Precursor Z + 2 Thiocarboxy-[sulfur-carrier protein] <=> Molybdopterin + 2 Sulfur-carrier protein (R09395, EC 2.8.1.12). Catalysed by molybdopterin synthase catalytic subunit: NLK58_15410.
4. Molybdopterin => Adenylated molybdopterin. ATP + Molybdopterin <=> Diphosphate + Adenylated molybdopterin (R09726, EC 2.7.7.75). Catalysed by molybdopterin adenylyltransferase: moaB (NLK58_15425).
5. Adenylated molybdopterin => Molybdoenzyme molybdenum cofactor. Adenylated molybdopterin + Molybdate <=> Molybdoenzyme molybdenum cofactor + AMP + H2O (R09735, EC 2.10.1.1). Catalysed by molybdopterin molybdotransferase: NLK58_15095, NLK58_15420.

PreQ1 biosynthesis, GTP => 7-Aminomethyl-7-deazaguanine (module M00988, partly present):
1. GTP => Formamidopyrimidine nucleoside triphosphate. Reaction R00428 (folE), as in step 1 of module M00126.
2. Formamidopyrimidine nucleoside triphosphate => 2,5-Diaminopyrimidine nucleoside triphosphate. Reaction R05046 (folE), as in step 2 of module M00126.
3. 2,5-Diaminopyrimidine nucleoside triphosphate => 2,5-Diamino-6-(5'-triphosphoryl-3',4'-trihydroxy-2'-oxopentyl)-amino-4-oxopyrimidine. Reaction R05048 (folE), as in step 3 of module M00126.
4. 2,5-Diamino-6-(5'-triphosphoryl-3',4'-trihydroxy-2'-oxopentyl)-amino-4-oxopyrimidine => 7,8-Dihydroneopterin 3'-triphosphate. Reaction R04639 (folE), as in step 4 of module M00126.
5. 7,8-Dihydroneopterin 3'-triphosphate => 6-Carboxy-5,6,7,8-tetrahydropterin. Reaction R09959. No gene is listed for this step.
6. 6-Carboxy-5,6,7,8-tetrahydropterin => 7-Carboxy-7-carbaguanine. 6-Carboxy-5,6,7,8-tetrahydropterin <=> 7-Carboxy-7-carbaguanine + Ammonia (R10002, EC 4.3.99.3). Catalysed by 7-carboxy-7-deazaguanine synthase: queE (NLK58_12620).
7. 7-Carboxy-7-carbaguanine => 7-Cyano-7-carbaguanine. 2 ATP + Ammonia + 7-Carboxy-7-carbaguanine <=> 2 AMP + 2 Diphosphate + 7-Cyano-7-carbaguanine (R09978, EC 6.3.4.20). Catalysed by 7-cyano-7-deazaguanine synthase: queC (NLK58_12625).
8. 7-Cyano-7-carbaguanine => 7-Aminomethyl-7-carbaguanine. 7-Aminomethyl-7-carbaguanine + 2 NADP+ <=> 7-Cyano-7-carbaguanine + 2 NADPH + 2 H+ (R07605, EC 1.7.1.13). Catalysed by 7-cyano-7-deazaguanine reductase: queF (NLK58_01225).

Further reactions:
GTP => 2,5-Diamino-6-(5-phospho-D-ribosylamino)pyrimidin-4(3H)-one. GTP + 4 H2O <=> Formate + 2,5-Diamino-6-(5-phospho-D-ribosylamino)pyrimidin-4(3H)-one + 2 Orthophosphate (R00425, EC 3.5.4.25). Catalysed by GTP cyclohydrolase II: ribA (NLK58_17785); 3,4-dihydroxy 2-butanone 4-phosphate synthase / GTP cyclohydrolase II: ribBA (NLK58_17335).
7,8-Dihydroneopterin 3'-triphosphate <=> 7,8-Dihydromonapterin 3'-triphosphate (R11082, EC 5.1.99.7). Catalysed by D-erythro-7,8-dihydroneopterin triphosphate epimerase: folX (NLK58_13955).
7,8-Dihydroneopterin => 7,8-Dihydroxanthopterin. 7,8-Dihydroneopterin + Oxygen <=> 7,8-Dihydroxanthopterin + Formate + Glycolaldehyde (R11037, EC 1.13.11.81). Catalysed by 7,8-dihydroneopterin aldolase/epimerase/oxygenase: NLK58_15920.
7,8-Dihydroneopterin <=> 7,8-Dihydromonapterin (R11073, EC 5.1.99.8). Catalysed by 7,8-dihydroneopterin aldolase/epimerase/oxygenase: NLK58_15920.
Dihydrofolate <=> Folate. Dihydrofolate + NAD+ <=> Folate + NADH + H+ (R02235, EC 1.5.1.3). Catalysed by dihydrofolate reductase: NLK58_17825.
Folate => Tetrahydrofolate. Tetrahydrofolate + 2 NAD+ <=> Folate + 2 NADH + 2 H+ (R00937, EC 1.5.1.3). Catalysed by dihydrofolate reductase: NLK58_17825.
Tetrahydrofolate <=> THF-L-glutamate. ATP + Tetrahydrofolate + L-Glutamate <=> ADP + Orthophosphate + THF-L-glutamate (R00942, EC 6.3.2.17). Catalysed by dihydrofolate synthase / folylpolyglutamate synthase: folC.
Folate => Tetrahydrofolate. Tetrahydrofolate + 2 NADP+ <=> Folate + 2 NADPH + 2 H+ (R00940, EC 1.5.1.3). Catalysed by dihydrofolate reductase: NLK58_17825.
Dihydrofolate <=> Folate. Dihydrofolate + NADP+ <=> Folate + NADPH + H+ (R02236, EC 1.5.1.3). Catalysed by dihydrofolate reductase: NLK58_17825.
4a-Hydroxytetrahydrobiopterin => Dihydrobiopterin. 4a-Hydroxytetrahydrobiopterin <=> Dihydrobiopterin + H2O (R04734, EC 4.2.1.96). Catalysed by 4a-hydroxytetrahydrobiopterin dehydratase: NLK58_00460.
7,8-Dihydrobiopterin => Tetrahydrobiopterin. Tetrahydrobiopterin + NADP+ <=> 7,8-Dihydrobiopterin + NADPH + H+ (R11765, EC 1.5.1.3, 1.5.1.33). Catalysed by dihydrofolate reductase: NLK58_17825; pteridine reductase: NLK58_09825.
Molybdoenzyme molybdenum cofactor => Guanylyl molybdenum cofactor. Molybdoenzyme molybdenum cofactor + GTP <=> Guanylyl molybdenum cofactor + Diphosphate (R11581, EC 2.7.7.77). Catalysed by molybdenum cofactor guanylyltransferase: mobA (NLK58_15105).
Chorismate => 4-Amino-4-deoxychorismate. Chorismate + L-Glutamine <=> 4-Amino-4-deoxychorismate + L-Glutamate (R01716, EC 2.6.1.85). Catalysed by para-aminobenzoate synthetase component I: pabB (NLK58_03230).
4-Amino-4-deoxychorismate => 4-Aminobenzoate. 4-Amino-4-deoxychorismate <=> 4-Aminobenzoate + Pyruvate (R05553, EC 4.1.3.38). Catalysed by 4-amino-4-deoxychorismate lyase: NLK58_04805.
Biopterin => Tetrahydrobiopterin. Tetrahydrobiopterin + 2 NADP+ <=> Biopterin + 2 NADPH + 2 H+ (R01812, EC 1.5.1.33). Catalysed by pteridine reductase: NLK58_09825.
Biopterin => 7,8-Dihydrobiopterin. 7,8-Dihydrobiopterin + NADP+ <=> Biopterin + NADPH + H+ (R12644, EC 1.5.1.33). Catalysed by pteridine reductase: NLK58_09825.
THF-polyglutamate <=> THF-polyglutamate. ATP + THF-polyglutamate(n) + L-Glutamate <=> ADP + Orthophosphate + THF-polyglutamate(n+1) (R04241, EC 6.3.2.17). Catalysed by dihydrofolate synthase / folylpolyglutamate synthase: folC.

Other genes on the map:
NLK58_11415: alkaline phosphatase
[EC:3.1.3.1]
NLK58_04930

Modules complete in this genome:
Tetrahydrofolate biosynthesis, GTP => THF (M00126)
Molybdenum cofactor biosynthesis, GTP => molybdenum cofactor (M00880)
